# RNA processing > organelle machinery > RNA modification > C-to-U RNA editing > PPR-type RNA editing factor activities > RNA editing factor (MEF9)

Organism: Arabidopsis thaliana
Source: MapMan bin assignment (PLAZA 5.0)

Genes assigned to this bin (1):
- MEF9 (mitochondrial editing factor 9)

Identifier: 16.11.3.3.4.7
Parent bin: RNA processing > organelle machinery > RNA modification > C-to-U RNA editing > PPR-type RNA editing factor activities
